Organism: Candidatus Nitrosoglobus terrae TAO100, genome GCF_002356115.1 (Gammaproteobacteria); 14 of 15 orthologous groups of one pathway present.

- NuoB, NADH:ubiquinone oxidoreductase 20 kD subunit (chain B) or related Fe-S oxidoreductase (COG0377; EC 7.1.1.2): TAO_RS02080 (WP_096526396.1, 158 aa)
  a ubiquinone + NADH + 5 H(+)(in) = a ubiquinol + NAD(+) + 4 H(+)(out)
- NuoD, NADH:ubiquinone oxidoreductase 49 kD subunit (chain D) (COG0649; EC 7.1.1.2): TAO_RS02090 (WP_096526398.1, 417 aa)
  a ubiquinone + NADH + 5 H(+)(in) = a ubiquinol + NAD(+) + 4 H(+)(out)
- NuoK, NADH:ubiquinone oxidoreductase subunit 11 or 4L (chain K) (COG0713; EC 7.1.1.2): TAO_RS02125 (WP_096526405.1, 101 aa)
  a ubiquinone + NADH + 5 H(+)(in) = a ubiquinol + NAD(+) + 4 H(+)(out)
- NuoA, NADH:ubiquinone oxidoreductase subunit 3 (chain A) (COG0838; EC 7.1.1.2): TAO_RS02075 (WP_096526395.1, 118 aa)
  a ubiquinone + NADH + 5 H(+)(in) = a ubiquinol + NAD(+) + 4 H(+)(out)
- NuoJ, NADH:ubiquinone oxidoreductase subunit 6 (chain J) (COG0839; EC 7.1.1.2): TAO_RS02120 (WP_096526404.1, 199 aa)
  a ubiquinone + NADH + 5 H(+)(in) = a ubiquinol + NAD(+) + 4 H(+)(out)
- NuoC, NADH:ubiquinone oxidoreductase 27 kD subunit (chain C) (COG0852; EC 7.1.1.2): TAO_RS02085 (WP_096526397.1, 231 aa)
  a ubiquinone + NADH + 5 H(+)(in) = a ubiquinol + NAD(+) + 4 H(+)(out)
- NuoH, NADH:ubiquinone oxidoreductase subunit 1 (chain H) (COG1005; EC 7.1.1.2): TAO_RS02110 (WP_096526402.1, 337 aa)
  a ubiquinone + NADH + 5 H(+)(in) = a ubiquinol + NAD(+) + 4 H(+)(out)
- NuoN, NADH:ubiquinone oxidoreductase subunit 2 (chain N) (COG1007; EC 7.1.1.2): TAO_RS02140 (WP_096526408.1, 481 aa)
  a ubiquinone + NADH + 5 H(+)(in) = a ubiquinol + NAD(+) + 4 H(+)(out)
- NuoM, NADH:ubiquinone oxidoreductase subunit 4 (chain M) (COG1008; EC 7.1.1.2): TAO_RS02135 (WP_096526407.1, 504 aa)
  a ubiquinone + NADH + 5 H(+)(in) = a ubiquinol + NAD(+) + 4 H(+)(out)
- NuoL, Membrane H+-translocase/NADH:ubiquinone oxidoreductase subunit 5 (chain L)/Multisubunit Na+/H+ antiporter, MnhA subunit (COG1009; EC 7.1.1.2): TAO_RS02130 (WP_096526406.1, 651 aa)
  a ubiquinone + NADH + 5 H(+)(in) = a ubiquinol + NAD(+) + 4 H(+)(out)
- NuoG, NADH dehydrogenase/NADH:ubiquinone oxidoreductase 75 kD subunit (chain G) (COG1034; EC 7.1.1.2): TAO_RS02105 (WP_096526401.1, 793 aa)
  a ubiquinone + NADH + 5 H(+)(in) = a ubiquinol + NAD(+) + 4 H(+)(out)
- NuoI, Formate hydrogenlyase subunit 6/NADH:ubiquinone oxidoreductase 23 kD subunit (chain I) (COG1143; EC 7.1.1.2): TAO_RS02115 (WP_096526403.1, 162 aa), TAO_RS08100 (WP_096527428.1, 82 aa)
  a ubiquinone + NADH + 5 H(+)(in) = a ubiquinol + NAD(+) + 4 H(+)(out)
- NuoF, NADH:ubiquinone oxidoreductase, NADH-binding 51 kD subunit (chain F) (COG1894; EC 7.1.1.2): TAO_RS02100 (WP_096526400.1, 427 aa)
  a ubiquinone + NADH + 5 H(+)(in) = a ubiquinol + NAD(+) + 4 H(+)(out)
- NuoE, NADH:ubiquinone oxidoreductase 24 kD subunit (chain E) (COG1905; EC 7.1.1.2): TAO_RS02095 (WP_096526399.1, 163 aa)
  a ubiquinone + NADH + 5 H(+)(in) = a ubiquinol + NAD(+) + 4 H(+)(out)
Not found in this genome: NDUFA12 (COG3761)

Pathway or system: NADH dehydrogenase.
